Pyridoxal 5'-phosphate biosynthesis in Actinotalea fermentans

Class: Cofactor biosynthesis. Proteins placed by automatic annotation (unreviewed entries).

Member: pyridoxal 5'-phosphate synthase (glutamine hydrolyzing) (EC 4.3.3.6). Genes: pdxS (AFE02nite_05490, A0A511YUE5)
  aldehydo-D-ribose 5-phosphate + D-glyceraldehyde 3-phosphate + L-glutamine = pyridoxal 5'-phosphate + L-glutamate + phosphate + 3 H2O + H(+) [RHEA:31507]
Member: pyridoxal 5'-phosphate synthase (glutamine hydrolyzing) (EC 4.3.3.6); glutaminase (EC 3.5.1.2). Genes: pdxT (AFE02nite_05530, A0A511YUE9)
  aldehydo-D-ribose 5-phosphate + D-glyceraldehyde 3-phosphate + L-glutamine = pyridoxal 5'-phosphate + L-glutamate + phosphate + 3 H2O + H(+) [RHEA:31507]
  L-glutamine + H2O = L-glutamate + NH4(+) [RHEA:15889]
